Organism: Marinibacterium profundimaris. Proteins placed by automatic annotation (unreviewed entries).

Sub-pathway: 2-hydroxy-3-oxobutyl phosphate from D-ribulose 5-phosphate
Step 1 of 1: 3,4-dihydroxy-2-butanone-4-phosphate synthase (EC 4.1.99.12). Genes: ribB (ATO3_10985, A0A225NLQ9)
  D-ribulose 5-phosphate = (2S)-2-hydroxy-3-oxobutyl phosphate + formate + H(+) [RHEA:18457]

Sub-pathway: 5-amino-6-(D-ribitylamino)uracil from GTP
Step 1 of 4: GTP cyclohydrolase II (EC 3.5.4.25). Genes: ribA (ATO3_13205, A0A225NKB7)
  GTP + 4 H2O = 2,5-diamino-6-hydroxy-4-(5-phosphoribosylamino)-pyrimidine + formate + 2 phosphate + 3 H(+) [RHEA:23704]
Step 2 of 4: diaminohydroxyphosphoribosylaminopyrimidine deaminase (EC 3.5.4.26); 5-amino-6-(5-phosphoribosylamino)uracil reductase (EC 1.1.1.193). Genes: ATO3_23370 (A0A225ND66)
  2,5-diamino-6-hydroxy-4-(5-phosphoribosylamino)-pyrimidine + H2O + H(+) = 5-amino-6-(5-phospho-D-ribosylamino)uracil + NH4(+) [RHEA:21868]
  5-amino-6-(5-phospho-D-ribitylamino)uracil + NADP(+) = 5-amino-6-(5-phospho-D-ribosylamino)uracil + NADPH + H(+) [RHEA:17845]

Sub-pathway: riboflavin from 2-hydroxy-3-oxobutyl phosphate and 5-amino-6-(D-ribitylamino)uracil
Step 1 of 2: 6,7-dimethyl-8-ribityllumazine synthase (EC 2.5.1.78). Genes: ribH (ATO3_11390, A0A225NLF0), ribH (ATO3_10980, A0A225NLH5)
  (2S)-2-hydroxy-3-oxobutyl phosphate + 5-amino-6-(D-ribitylamino)uracil = 6,7-dimethyl-8-(1-D-ribityl)lumazine + phosphate + 2 H2O + H(+) [RHEA:26152]

Not placed at a step:
Other members. Genes: ATO3_19810 (A0A225NIK7)

Pathway: riboflavin biosynthesis (cofactor biosynthesis) in Marinibacterium profundimaris.
